L-arginine biosynthesis in Tenacibaculum jejuense

Class: Amino-acid biosynthesis. Proteins placed by automatic annotation (unreviewed entries).

Sub-pathway: N(2)-acetyl-L-ornithine from L-glutamate
Step 2 of 4: acetylglutamate kinase (EC 2.7.2.8). Genes: argB (TJEJU_1873, A0A238U8Q7)
  N-acetyl-L-glutamate + ATP = N-acetyl-L-glutamyl 5-phosphate + ADP [RHEA:14629]
Step 3 of 4: N-acetyl-gamma-glutamyl-phosphate reductase (EC 1.2.1.38). Genes: argC (TJEJU_1877, A0A238U8Q6)
  N-acetyl-L-glutamate 5-semialdehyde + phosphate + NADP(+) = N-acetyl-L-glutamyl 5-phosphate + NADPH + H(+) [RHEA:21588]

Sub-pathway: carbamoyl phosphate from bicarbonate
Step 1 of 1: carbamoyl-phosphate synthase (glutamine-hydrolyzing) (EC 6.3.5.5). Genes: carA (TJEJU_3397, A0A238UCV5)
  hydrogencarbonate + L-glutamine + 2 ATP + H2O = carbamoyl phosphate + L-glutamate + 2 ADP + phosphate + 2 H(+) [RHEA:18633]
  L-glutamine + H2O = L-glutamate + NH4(+) [RHEA:15889]

Sub-pathway: L-arginine from L-ornithine and carbamoyl phosphate
Step 3 of 3: argininosuccinate lyase (EC 4.3.2.1). Genes: argH (TJEJU_1871, A0A238U8T3)
  2-(N(omega)-L-arginino)succinate = fumarate + L-arginine [RHEA:24020]

Not placed at a step:
Member: N-succinylornithine carbamoyltransferase (EC 2.1.3.11). Genes: argF (TJEJU_1874, A0A238UAY9)
  N(2)-succinyl-L-ornithine + carbamoyl phosphate = N(2)-succinyl-L-citrulline + phosphate + H(+) [RHEA:25884]
Other members. Genes: argG (TJEJU_1878, A0A238UAT0)
